tRNA modification in cyanobacterium endosymbiont of Rhopalodia gibberula

Genome GCF_003574135.1 (Cyanobacteriota); 38 of 67 orthologous groups present.

- DusA, tRNA-dihydrouridine synthase (COG0042; EC 1.3.1.91): RGRSB_RS01130 (WP_119259470.1, 335 aa), RGRSB_RS02270 (WP_119259656.1, 331 aa)
- MiaA, tRNA A37 N6-isopentenylltransferase MiaA (COG0324; EC 2.5.1.75): RGRSB_RS06205 (WP_119260301.1, 297 aa)
- MiaB, tRNA A37 methylthiotransferase MiaB (COG0621; EC 2.8.4.3): RGRSB_RS02060 (WP_119259621.1, 446 aa), RGRSB_RS06830 (WP_119260401.1, 447 aa)
- TsaB, tRNA A37 threonylcarbamoyladenosine modification protein TsaB (COG1214): RGRSB_RS05770 (WP_119260227.1, 213 aa)
- TsaC, tRNA A37 threonylcarbamoyladenosine synthetase subunit TsaC/SUA5/YrdC (COG0009; EC 2.7.7.87): RGRSB_RS00160 (WP_119259299.1, 217 aa), RGRSB_RS00780 (WP_119259407.1, 198 aa)
- TsaD, tRNA A37 threonylcarbamoyltransferase TsaD (COG0533; EC 2.3.1.234): RGRSB_RS04930 (WP_119260093.1, 346 aa)
- TsaE, tRNA A37 threonylcarbamoyladenosine biosynthesis protein TsaE (COG0802): RGRSB_RS05485 (WP_119260178.1, 157 aa)
- TrmB, tRNA G46 N7-methylase TrmB (COG0220; EC 2.1.1.33): RGRSB_RS08090 (WP_119260606.1, 218 aa)
- TrmD, tRNA G37 N-methylase TrmD (COG0336; EC 2.1.1.228): RGRSB_RS06790 (WP_119260395.1, 235 aa)
- MnmA, tRNA U34 2-thiouridine synthase MnmA/TrmU, contains the PP-loop ATPase domain (COG0482; EC 2.8.1.13): RGRSB_RS08700 (WP_119260706.1, 349 aa)
- MnmC, tRNA U34 5-methylaminomethyl-2-thiouridine-forming methyltransferase MnmC (COG4121; EC 2.1.1.61): RGRSB_RS08175 (WP_119260619.1, 290 aa)
- MnmE, tRNA U34 5-carboxymethylaminomethyl modifying GTPase MnmE/TrmE (COG0486): RGRSB_RS00080 (WP_119259285.1, 460 aa)
- MnmG, tRNA U34 5-carboxymethylaminomethyl modifying enzyme MnmG/GidA (COG0445): RGRSB_RS01825 (WP_119259584.1, 637 aa)
- PcnB, tRNA nucleotidyltransferase/poly(A) polymerase (COG0617; EC 2.7.7.72): RGRSB_RS06695 (WP_119260381.1, 905 aa), RGRSB_RS06750 (WP_119260388.1, 417 aa)
- QueA, S-adenosylmethionine:tRNA-ribosyltransferase-isomerase (queuine synthetase) (COG0809; EC 2.4.99.17): RGRSB_RS07975 (WP_119261015.1, 361 aa)
- QueC, 7-cyano-7-deazaguanine synthase (queuosine biosynthesis) (COG0603; EC 6.3.4.20): RGRSB_RS04060 (WP_172582031.1, 227 aa)
- QueD, 6-pyruvoyl-tetrahydropterin synthase (COG0720; EC 4.1.2.50): RGRSB_RS04600 (WP_119260041.1, 291 aa), RGRSB_RS07620 (WP_119260522.1, 128 aa)
- QueE, 7-carboxy-7-deazaguanine synthase NrdG/QueE (COG0602; EC:4.3.99.3): RGRSB_RS04990 (WP_119260103.1, 205 aa)
- QueFC, NADPH-dependent 7-cyano-7-deazaguanine reductase QueF, C-terminal domain (COG0780; EC 1.7.1.13): RGRSB_RS02955 (WP_119259774.1, 142 aa)
- QueG, Epoxyqueuosine reductase QueG (queuosine biosynthesis) (COG1600; EC 1.17.99.6): RGRSB_RS03690 (WP_119259889.1, 311 aa)
- SpoU, tRNA G18 (ribose-2'-O)-methylase SpoU (COG0566; EC 2.1.1.34): RGRSB_RS04475 (WP_119260023.1, 223 aa), RGRSB_RS06080 (WP_119260278.1, 307 aa), RGRSB_RS06800 (WP_119260397.1, 268 aa)
- TadA, tRNA(Arg) A34 adenosine deaminase TadA (COG0590; EC 3.5.4.33): RGRSB_RS07595 (WP_269460811.1, 160 aa)
- RluF, tRNA(Tyr)-35 pseudouridylate synthase RluF (COG1187): RGRSB_RS05010 (WP_119260107.1, 261 aa)
- Tgt, Queuine/archaeosine tRNA-ribosyltransferase (COG0343; EC 2.4.2.29): RGRSB_RS02855 (WP_119259759.1, 366 aa)
- TilS, tRNA(Ile)-lysidine synthase TilS/MesJ or tRNA-C32 2-thiocytidine synthase TtcA (COG0037; EC 6.3.4.19;EC 2.8.1.-): RGRSB_RS04920 (WP_119260091.1, 333 aa)
- Trm4, tRNA-C34 or C48 C5-methylase Trm4/Trm9 (COG0144; EC:2.1.1.229;EC 2.1.1.-): RGRSB_RS00380 (WP_119259339.1, 453 aa)
- TrmA, tRNA/tmRNA/rRNA uracil-C5-methylase, TrmA/RlmC/RlmD family (COG2265; EC 2.1.1.35;EC 2.1.1.189;EC 2.1.1.190): RGRSB_RS05435 (WP_119260978.1, 454 aa)
- TrmFO, Folate-dependent tRNA-U54 methylase TrmFO/GidA (COG1206; EC 2.1.1.74): RGRSB_RS06595 (WP_119260365.1, 456 aa)
- TrmJ, tRNA-C32,U32 (ribose-2'-O)-methylase TrmJ or a related methyltransferase (COG0565; EC 2.1.1.200): RGRSB_RS09760 (WP_232014527.1, 251 aa)
- Dcm, tRNA-C38 C5-methylase DNMT2/TRDMT1 (COG0270; EC 2.1.1.204): RGRSB_RS03335 (WP_119260936.1, 430 aa)
- CmoB, tRNA-U34 carboxymethyltransferase CmoB (COG0500; EC 2.5.1.-): RGRSB_RS05870 (WP_119260245.1, 419 aa)
- CmoM, tRNA-U34 5-carboxymethoxyuridine methylase CmoM (COG2227; EC:2.1.1.-): RGRSB_RS04335 (WP_119259998.1, 243 aa), RGRSB_RS08065 (WP_119260603.1, 228 aa)
- TapT, tRNA-U47 aminocarboxypropyltransferase TapT (COG1187; EC:2.5.1.25): RGRSB_RS05010 (WP_119260107.1, 261 aa)
- TrmL, tRNA(Leu) C34 or U34 (ribose-2'-O)-methylase TrmL, contains SPOUT domain (COG0219; EC 2.1.1.207): RGRSB_RS09685 (WP_119260864.1, 152 aa)
- TrmR, tRNA 5-hydroxyU34 O-methylase TrmR/YrrM (COG4122; EC 2.1.1.-): RGRSB_RS03610 (WP_119259874.1, 220 aa)
- Trm14, tRNA-G6 N2-methylase Trm14 (COG0116; EC 2.1.1.256): RGRSB_RS04095 (WP_119259960.1, 375 aa)
- TruA, tRNA-U38,U39,U40 pseudouridine synthase TruA (COG0101; EC 5.4.99.12): RGRSB_RS02405 (WP_119259679.1, 298 aa)
- TruB, tRNA-U55 pseudouridine synthase TruB (COG0130; EC 5.4.99.25): RGRSB_RS05785 (WP_119260230.1, 298 aa)
Not found in this genome: MiaE (COG4445), TcdA (COG1179), Bud32 (COG3642), Pcc1 (COG2892), Trm11 (COG1041), CCA1 (COG1746), Cgi121 (COG1617), Gcd14 (COG2519), Pus10 (COG1258), SEN2 (COG1676), SelU (COG2603), Tan1 (COG1818), Thg1 (COG4021), TiaS (COG1571), TmcA (COG1444), TmcAL (COG1323), Trl1 (COG5324), Trm5 (COG2520), Trm7 (COG0293), TrmK (COG2384), TrmN6 (COG4123), TrmO (COG1720), TrmY (COG1901), Trm1 (COG1867), Trm10 (COG2419), TruD (COG0585), Tyw1 (COG0731), Tyw3 (COG1590),  (COG2117)
